Sec pathway in Swingsia samuiensis AH83

Genome GCF_006542355.1 (Alphaproteobacteria); 8 of 9 orthologous groups present.

- SecA, Preprotein translocase subunit SecA (COG0653): E3D00_RS06700 (WP_141461075.1, 904 aa)
- SecB, Preprotein translocase subunit SecB (COG1952): E3D00_RS08395 (WP_141461659.1, 171 aa), E3D00_RS09575 (WP_141462064.1, 168 aa)
- SecE, Preprotein translocase subunit SecE (COG0690): E3D00_RS03325 (WP_141462349.1, 84 aa)
- SecG, Protein translocase subunit SecG (COG1314): E3D00_RS09780 (WP_141462132.1, 102 aa)
- SecY, Preprotein translocase subunit SecY (COG0201): E3D00_RS01905 (WP_141459447.1, 461 aa)
- Srp, Signal recognition particle GTPase Srp/Ffh (COG0541): E3D00_RS01005 (WP_141459150.1, 474 aa)
- FtsY, Signal recognition particle GTPase FtsY (COG0552): E3D00_RS06295 (WP_141460943.1, 315 aa)
- YidC, Membrane protein insertase Oxa1/YidC/SpoIIIJ (COG0706): E3D00_RS08145 (WP_141462440.1, 580 aa)
Not found in this genome: Oxa1 (COG1422)
